Amino acid metabolism > biosynthesis > shikimate family > tryptophan > phosphoribosyanthranilate isomerase
Davidia involucrata, MapMan bin assignment (PLAZA 5.0)

Identifier: 4.1.5.3.3
Parent bin: Amino acid metabolism > biosynthesis > shikimate family > tryptophan

Genes assigned to this bin (3):
- Dinv10614
- Dinv21738
- Dinv21739
